Organism: Avicennia marina
Source: MapMan bin assignment (PLAZA 5.0)

Genes assigned to this bin (3):
- MSTRG.15423
- MSTRG.23839
- MSTRG.2953

MapMan bin: Amino acid metabolism > degradation > proline > proline dehydrogenase
Identifier: 4.2.3.1
Parent bin: Amino acid metabolism > degradation > proline
